7,8-dihydroneopterin triphosphate biosynthesis in Anoxybacter fermentans

Class: Cofactor biosynthesis. Proteins placed by automatic annotation (unreviewed entries).

Sub-pathway: 7,8-dihydroneopterin triphosphate from GTP
Step 1 of 1: GTP cyclohydrolase I (EC 3.5.4.16). Genes: folE (BBF96_08515, A0A3Q9HQG4)
  GTP + H2O = 7,8-dihydroneopterin 3'-triphosphate + formate + H(+) [RHEA:17473]
